Transport, Outer Membrane Porin in Desulfamplus magnetovallimortis
Subsystem of EMBL GEMs Desulfamplus magnetovallimortis, a genome-scale metabolic model of Desulfamplus magnetovallimortis. It holds 66 reactions and 2 genes.
The model file names no subsystems; reactions are grouped by the subsystem or pathway that their identifiers have in BiGG, VMH, KEGG or MetaCyc, so a group may be only a fragment of its pathway.

1. 3 hydroxyphenylacetic acid transport via diffusion extracellular to periplasm (3hoxpactex)
   3 Hydroxyphenylacetic acid [extracellular space] ⇌ 3 Hydroxyphenylacetic acid [periplasm]

2. Acetate transport via diffusion (extracellular to periplasm) (ACtex)
   Acetate [extracellular space] ⇌ Acetate [periplasm]
   Genes: WP_080801970.1

3. L-alanine transport via diffusion (extracellular to periplasm) (ALAtex)
   L-Alanine [extracellular space] ⇌ L-Alanine [periplasm]

4. L-asparagine transport via diffusion (extracellular to periplasm) (ASNtex)
   L-Asparagine [extracellular space] ⇌ L-Asparagine [periplasm]

5. Arsenite transport via diffusion (extracellular to periplasm) (ASO3tex)
   Arsenite [extracellular space] ⇌ Arsenite [periplasm]

6. Butanesulfonate transport via diffusion (extracellular to periplasm) (BUTSO3tex)
   Butanesulfonate [extracellular space] ⇌ Butanesulfonate [periplasm]
   Genes: WP_080801970.1

7. Butyrate transport via diffusion (extracellular to periplasm) (BUTtex)
   Butyrate (n-C4:0) [extracellular space] ⇌ Butyrate (n-C4:0) [periplasm]
   Genes: WP_080801970.1

8. Calcium (Ca+2) transport via diffusion (extracellular to periplasm) (CA2tex), EC 3.6.3.8
   Calcium [extracellular space] ⇌ Calcium [periplasm]
   Genes: WP_080801970.1

9. Cadmium (Cd+2) transport via diffusion (extracellular to periplasm) (CD2tex)
   Cadmium [extracellular space] ⇌ Cadmium [periplasm]
   Genes: WP_080801970.1

10. L-Cysteinylglycine transport via diffusion (extracellular to periplasm) (CGLYtex)
   Cys-Gly [extracellular space] ⇌ Cys-Gly [periplasm]

11. Chitobiose transport via diffusion (extracellular to periplasm) (CHTBStex)
   N,N'-diacetylchitobiose [extracellular space] ⇌ N,N'-diacetylchitobiose [periplasm]

12. Chloride (Cl-1) transport via diffusion (extracellular to periplasm) (CLtex)
   Chloride [extracellular space] ⇌ Chloride [periplasm]
   Genes: WP_080801970.1

13. CO2 transport via diffusion (extracellular to periplasm) (CO2tex)
   CO2 [extracellular space] ⇌ CO2 [periplasm]
   Genes: WP_080801970.1

14. Cobalt (Co+2) transport via diffusion (extracellular to periplasm) (COBALT2tex)
   Co2+ [extracellular space] ⇌ Co2+ [periplasm]
   Genes: WP_080801970.1

15. Copper (Cu+2) transport via diffusion (extracellular to periplasm) (CU2tex)
   Cu2+ [extracellular space] ⇌ Cu2+ [periplasm]
   Genes: WP_080801970.1

16. Decanoate transport via diffusion (extracellular to periplasm) (DCAtex)
   Decanoate (n-C10:0) [extracellular space] ⇌ Decanoate (n-C10:0) [periplasm]

17. Ethanolamine transport via diffusion (extracellular) (ETHAtex)
   Ethanolamine [extracellular space] ⇌ Ethanolamine [periplasm]

18. Ethanesulfonate transport via diffusion (extracellular to periplasm) (ETHSO3tex)
   Ethanesulfonate [extracellular space] ⇌ Ethanesulfonate [periplasm]
   Genes: WP_080801970.1

19. Ethanol transport via diffusion (extracellular to periplasm) (ETOHtex)
   Ethanol [extracellular space] ⇌ Ethanol [periplasm]
   Genes: WP_080801970.1

20. Iron (II) transport via diffusion (extracellular to periplasm) (FE2tex)
   Fe2+ [extracellular space] ⇌ Fe2+ [periplasm]
   Genes: WP_080801970.1

21. Iron (III) transport via diffusion (extracellular to periplasm) (FE3tex)
   Fe3+ [extracellular space] ⇌ Fe3+ [periplasm]
   Genes: WP_080801970.1

22. Formate transport via diffusion (extracellular to periplasm) (FORtex)
   Formate [extracellular space] ⇌ Formate [periplasm]
   Genes: WP_080801970.1

23. Glycero-3-phosphocholine transport via diffusion (extracellular to periplasm) (G3PCtex)
   Sn-Glycero-3-phosphocholine [extracellular space] ⇌ Sn-Glycero-3-phosphocholine [periplasm]

24. Glycero-3-phospho-1-inositol transport via diffusion (extracellular to periplasm) (G3PItex)
   Sn-Glycero-3-phospho-1-inositol [extracellular space] ⇌ Sn-Glycero-3-phospho-1-inositol [periplasm]

25. Glycerophosphserine transport via diffusion (extracellular to periplasm) (G3PStex)
   Glycerophosphoserine [extracellular space] ⇌ Glycerophosphoserine [periplasm]

26. D-glucuronat transport via diffusion (extracellular to periplasm) (GLCURtex)
   D-Glucuronate [extracellular space] ⇌ D-Glucuronate [periplasm]
   Genes: WP_080801970.1

27. L-glutamine transport via diffusion (extracellular to periplasm) (GLNtex)
   L-Glutamine [extracellular space] ⇌ L-Glutamine [periplasm]

28. Glycolate transport via diffusion (extracellular to periplasm) (GLYCLTtex)
   Glycolate [extracellular space] ⇌ Glycolate [periplasm]

29. Glycerol transport via diffusion (extracellular to periplasm) (GLYCtex)
   Glycerol [extracellular space] ⇌ Glycerol [periplasm]
   Genes: WP_080801970.1

30. Glycine transport via diffusion (extracellular to periplasm) (GLYtex)
   Glycine [extracellular space] ⇌ Glycine [periplasm]

31. H2O transport via diffusion (extracellular to periplasm) (H2Otex)
   H2O [extracellular space] ⇌ H2O [periplasm]
   Genes: WP_080799535.1 or WP_080801970.1 (can also be spontaneous)

32. Hydrogen transport via diffusion (extracellular to periplasm) (H2tex)
   H2 [extracellular space] ⇌ H2 [periplasm]
   Genes: WP_080801970.1

33. L-histidine transport via diffusion (extracellular to periplasm) (HIStex)
   L-Histidine [extracellular space] ⇌ L-Histidine [periplasm]

34. Proton transport via diffusion (extracellular to periplasm) (Htex)
   H+ [extracellular space] ⇌ H+ [periplasm]
   Genes: WP_080801970.1

35. Hypoxanthine transport via diffusion (extracellular to periplasm) (HYXNtex)
   Hypoxanthine [extracellular space] ⇌ Hypoxanthine [periplasm]
   Genes: WP_080801970.1

36. L-isoleucine transport via diffusion (extracellular to periplasm) (ILEtex)
   L-Isoleucine [extracellular space] ⇌ L-Isoleucine [periplasm]
   Genes: WP_080801970.1

37. Inositol transport via diffusion (extracellular to periplasm) (INSTtex)
   Myo-Inositol [extracellular space] ⇌ Myo-Inositol [periplasm]

38. Isethionate transport via diffusion (extracellular to periplasm) (ISETACtex)
   Isethionic acid [extracellular space] ⇌ Isethionic acid [periplasm]
   Genes: WP_080801970.1

39. Potassium transport via diffusion (extracellular to periplasm) (Ktex)
   Potassium [extracellular space] ⇌ Potassium [periplasm]
   Genes: WP_080801970.1

40. L-leucine transport via diffusion (extracellular to periplasm) (LEUtex)
   L-Leucine [extracellular space] ⇌ L-Leucine [periplasm]
   Genes: WP_080801970.1

41. L-lysine transport via diffusion (extracellular to periplasm) (LYStex)
   L-Lysine [extracellular space] ⇌ L-Lysine [periplasm]
   Genes: WP_080801970.1

42. Methanol transport via diffusion (extracellular to periplasm) (MEOHtex)
   Methanol [extracellular space] ⇌ Methanol [periplasm]
   Genes: WP_080801970.1

43. L-methionine transport via diffusion (extracellular to periplasm) (METtex)
   L-Methionine [extracellular space] ⇌ L-Methionine [periplasm]

44. Magnesium (Mg+2) transport via diffusion (extracellular to periplasm) (MG2tex)
   Magnesium [extracellular space] ⇌ Magnesium [periplasm]
   Genes: WP_080801970.1

45. Manganese (Mn+2) transport via diffusion (extracellular to periplasm) (MNtex)
   Mn2+ [extracellular space] ⇌ Mn2+ [periplasm]
   Genes: WP_080801970.1

46. Molybdate transport via diffusion (extracellular to periplasm) (MOBDtex)
   Molybdate [extracellular space] ⇌ Molybdate [periplasm]
   Genes: WP_080801970.1

47. Methanesulfonate transport via diffusion (extracellular to periplasm) (MSO3tex)
   Methanesulfonate [extracellular space] ⇌ Methanesulfonate [periplasm]
   Genes: WP_080801970.1

48. Sodium transport via diffusion (extracellular to periplasm) (NAtex)
   Sodium [extracellular space] ⇌ Sodium [periplasm]
   Genes: WP_080801970.1

49. Ammonia transport via diffusion (extracellular to periplasm) (NH4tex)
   Ammonium [extracellular space] ⇌ Ammonium [periplasm]
   Genes: WP_080801970.1 (can also be spontaneous)

50. Nickel transport via diffusion (extracellular to periplasm) (NI2tex)
   Nickel [extracellular space] ⇌ Nickel [periplasm]
   Genes: WP_080801970.1

51. Nitrite transport via diffusion (extracellular to periplasm) (NO2tex)
   Nitrite [extracellular space] ⇌ Nitrite [periplasm]
   Genes: WP_080801970.1

52. Nitrate transport via diffusion (extracellular to periplasm) (NO3tex)
   Nitrate [extracellular space] ⇌ Nitrate [periplasm]
   Genes: WP_080801970.1

53. Octanoate transport via diffusion (extracellular to periplasm) (OCTAtex)
   Octanoate (n-C8:0) [extracellular space] ⇌ Octanoate (n-C8:0) [periplasm]

54. Phosphate transport via diffusion (extracellular to periplasm) (PItex)
   Phosphate [extracellular space] ⇌ Phosphate [periplasm]
   Genes: WP_080801970.1

55. Propionate transport via diffusion (PPAtex)
   Propionate (n-C3:0) [extracellular space] ⇌ Propionate (n-C3:0) [periplasm]
   Genes: WP_080801970.1

56. 3-phenylpropionate transport via diffusion (extracellular to periplasm) (PPPNtex)
   Phenylpropanoate [extracellular space] ⇌ Phenylpropanoate [periplasm]

57. L-Prolinylglycine transport via diffusion (extracellular to periplasm) (PROGLYtex)
   L-Prolinylglycine [extracellular space] ⇌ L-Prolinylglycine [periplasm]

58. L-proline transport via diffusion (extracellular to periplasm) (PROtex)
   L-Proline [extracellular space] ⇌ L-Proline [periplasm]

59. Putrescine transport via diffusion (extracellular to periplasm) (PTRCtex)
   Putrescine [extracellular space] ⇌ Putrescine [periplasm]

60. Pyruvate transport via diffusion (extracellular to periplasm) (PYRtex)
   Pyruvate [extracellular space] ⇌ Pyruvate [periplasm]
   Genes: WP_080801970.1

61. L-serine transport via diffusion (extracellular to periplasm) (SERtex)
   L-Serine [extracellular space] ⇌ L-Serine [periplasm]

62. Sulfate transport via diffusion (extracellular to periplasm) (SO4tex)
   Sulfate [extracellular space] ⇌ Sulfate [periplasm]
   Genes: WP_080801970.1

63. Sulfoaceate transport via diffusion (extracellular to periplasm) (SULFACtex)
   Sulfoacetate [extracellular space] ⇌ Sulfoacetate [periplasm]
   Genes: WP_080801970.1

64. D-tartrate transport via diffusion (extracellular to periplasm) (TARTRDtex)
   D-tartrate [extracellular space] ⇌ D-tartrate [periplasm]

65. L-valine transport via diffusion (extracellular to periplasm) (VALtex)
   L-Valine [extracellular space] ⇌ L-Valine [periplasm]
   Genes: WP_080801970.1

66. Zinc (Zn+2) transport via diffusion (extracellular to periplasm) (Zn2tex)
   Zinc [extracellular space] ⇌ Zinc [periplasm]
   Genes: WP_080801970.1

Genes: WP_080801970.1, WP_080799535.1